Propanoate degradation in Bordetella petrii DSM 12804

Class: Organic acid metabolism. Proteins placed by automatic annotation (unreviewed entries).

Member: aconitate hydratase (EC 4.2.1.3); 2-methylcitrate dehydratase (EC 4.2.1.79). Genes: prpD (Bpet1812, A9IIR3)
  citrate = D-threo-isocitrate [RHEA:10336]
  (2S,3S)-2-methylcitrate = 2-methyl-cis-aconitate + H2O [RHEA:17725]
Member: aconitate hydratase (EC 4.2.1.3); 2-methylisocitrate dehydratase (EC 4.2.1.99). Genes: acnB (Bpet3354, A9HX19)
  citrate = D-threo-isocitrate [RHEA:10336]
  (2S,3R)-3-hydroxybutane-1,2,3-tricarboxylate = 2-methyl-cis-aconitate + H2O [RHEA:17941]
Member: methylisocitrate lyase (EC 4.1.3.30). Genes: prpB (Bpet1817, A9IIS1)
  (2S,3R)-3-hydroxybutane-1,2,3-tricarboxylate = pyruvate + succinate [RHEA:16809]
